Peptidoglycan degradation in Kosakonia arachidis

Class: Cell wall degradation. Proteins placed by automatic annotation (unreviewed entries).

Member. Genes: mpaA (SAMN05192562_1011533, A0A1I7A2U2)
  L-alanyl-gamma-D-glutamyl-meso-2,6-diaminopimelate + H2O = L-alanyl-D-glutamate + meso-2,6-diaminopimelate [RHEA:28398]
